Pathway: Styrene degradation - Cycloclasticus sp. P1
KEGG pathway cyq00643
Organism: Cycloclasticus sp. P1 (Prokaryotes > Bacteria > other Gammaproteobacteria > Cycloclasticus)
Derived from the reference map by orthology, which does not show that the pathway is active here.
Class: Metabolism > Xenobiotics biodegradation and metabolism

Reactions
  3-Vinylcatechol => 2-Hydroxy-6-oxoocta-2,4,7-trienoate. 3-Vinylcatechol + Oxygen <=> 2-Hydroxy-6-oxoocta-2,4,7-trienoate (R05404, EC 1.13.11.2). Catalysed by catechol 2,3-dioxygenase: xylE (Q91_0505).
  2-Hydroxy-6-oxoocta-2,4,7-trienoate => Acrylic acid + 2-Hydroxy-2,4-pentadienoate. 2-Hydroxy-6-oxoocta-2,4,7-trienoate + H2O <=> 2-Hydroxy-2,4-pentadienoate + Acrylic acid (R05362, EC 3.7.1.9). Catalysed by 2-hydroxymuconate-semialdehyde hydrolase: bphD1 (Q91_1790), Q91_2195, Q91_0515.
